Lipoprotein biosynthesis (diacylglyceryl transfer) in Aurantiacibacter xanthus

Class: Protein modification. Proteins placed by automatic annotation (unreviewed entries).

Member: phosphatidylglycerol--prolipoprotein diacylglyceryl transferase (EC 2.5.1.145). Genes: lgt (D2V17_05565, A0A3A1P7J7)
  L-cysteinyl-[prolipoprotein] + a 1,2-diacyl-sn-glycero-3-phospho-(1'-sn-glycerol) = an S-1,2-diacyl-sn-glyceryl-L-cysteinyl-[prolipoprotein] + sn-glycerol 1-phosphate + H(+) [RHEA:56712]
